Organism: Mixta gaviniae. Proteins placed by automatic annotation (unreviewed entries).

Sub-pathway: FAD from FMN
Step 1 of 1: FAD synthase (EC 2.7.7.2); riboflavin kinase (EC 2.7.1.26). Genes: C2E15_04085 (A0A2L0ICK7)
  FMN + ATP + H(+) = FAD + diphosphate [RHEA:17237]
  riboflavin + ATP = FMN + ADP + H(+) [RHEA:14357]

Pathway: FAD biosynthesis (cofactor biosynthesis) in Mixta gaviniae.
